Organism: Mus musculus (translated from human by orthology)
Modification: phosphorylation

Substrates and sites (the sources may list a subunit or partner of the modifying enzyme):
- Cfl1: Ser3 [SIGNOR; PMID 15580268]

Enzyme: Pdxp
Protein name: Chronophin